One subsystem of EMBL GEMs Halomonas taeanensis BH539, a genome-scale metabolic model of Halomonas taeanensis BH539: 12 reactions and 17 genes.
The model file names no subsystems; reactions are grouped by the subsystem or pathway that their identifiers have in BiGG, VMH, KEGG or MetaCyc, so a group may be only a fragment of its pathway.

1. Aspartate-semialdehyde dehydrogenase, EC 1.2.1.11
   L-Aspartate 4-semialdehyde + NADP+ + Phosphate ⇌ 4-Phospho-L-aspartate + H+ + NADPH  (cytosol)
   Genes: WP_092528750.1

2. Aspartate kinase, EC 2.7.2.4
   L-Aspartate + ATP ⇌ 4-Phospho-L-aspartate + ADP  (cytosol)
   Genes: WP_092523037.1

3. L-allo-threonine dehydrogenase, EC 1.1.1.381
   L-Allo-threonine + NADP+ ⇌ L-2-Amino-3-oxobutanoate + H+ + NADPH  (cytosol)
   Genes: WP_092527811.1 or WP_092528557.1

4. Dihydrodipicolinate synthase
   L-Aspartate 4-semialdehyde + Pyruvate → 2,3-Dihydrodipicolinate + H+ + 2 H2O  (cytosol)
   Genes: WP_092523226.1

5. Dihydrodipicolinate reductase (NADPH), EC 1.3.1.26
   2,3-Dihydrodipicolinate + H+ + NADPH → NADP+ + 2,3,4,5-Tetrahydrodipicolinate  (cytosol)
   Genes: WP_092526436.1

6. Tetrahydrodipicolinate succinylase, EC 2.3.1.117
   H2O + Succinyl-CoA + 2,3,4,5-Tetrahydrodipicolinate → CoA + N-Succinyl-2-L-amino-6-oxoheptanedioate  (cytosol)
   Genes: WP_092522921.1 or WP_092523680.1

7. Succinyldiaminopimelate transaminase, EC 2.6.1.17
   2-Oxoglutarate + N-Succinyl-LL-2,6-diaminoheptanedioate ⇌ L-Glutamate + N-Succinyl-2-L-amino-6-oxoheptanedioate  (cytosol)
   Genes: WP_092522923.1 or WP_092525507.1

8. Homoserine kinase, EC 2.7.1.39
   ATP + L-Homoserine → ADP + H+ + O-Phospho-L-homoserine  (cytosol)
   Genes: WP_092528477.1

9. Threonine synthase, EC 4.2.3.1
   H2O + O-Phospho-L-homoserine → Phosphate + L-Threonine  (cytosol)
   Genes: WP_092528893.1

10. Succinyl-diaminopimelate desuccinylase, EC 3.5.1.18
   H2O + N-Succinyl-LL-2,6-diaminoheptanedioate → LL-2,6-Diaminoheptanedioate + Succinate  (cytosol)
   Genes: WP_092522920.1

11. Diaminopimelate epimerase, EC 5.1.1.7
   LL-2,6-Diaminoheptanedioate ⇌ Meso-2,6-Diaminoheptanedioate  (cytosol)
   Genes: WP_092526505.1

12. Diaminopimelate decarboxylase, EC 4.1.1.20
   Meso-2,6-Diaminoheptanedioate + H+ → CO2 + L-Lysine  (cytosol)
   Genes: WP_092523535.1 or WP_092523719.1 or WP_092526502.1

Genes: WP_092528750.1, WP_092523037.1, WP_092527811.1, WP_092528557.1, WP_092523535.1, WP_092523719.1, WP_092526502.1, WP_092526505.1, WP_092526436.1, WP_092523226.1, WP_092528477.1, WP_092522920.1, WP_092522923.1, WP_092525507.1, WP_092522921.1, WP_092523680.1, WP_092528893.1

Subsystem: Threonine and Lysine Metabolism